External stimuli response > pathogen > defense mechanisms > defensin activities > defensin (PDF1)
Solanum lycopersicum, MapMan bin assignment (MapMan store resource 539)

Identifier: 26.9.3.2.1
Parent bin: External stimuli response > pathogen > defense mechanisms > defensin activities

Genes assigned to this bin (9):
- LOC101265838 (uncharacterized LOC101265838)
- Solyc07g009080
- Solyc07g009050
- Solyc07g009020
- Solyc07g009265
- Solyc01g011435
- Solyc01g011495
- LOC101244389 (defensin-like protein 1)
- Solyc07g009100
